Pathway: MAPK signaling pathway - Lepisosteus oculatus (spotted gar)
KEGG pathway loc04010
Organism: Lepisosteus oculatus (spotted gar) (Eukaryotes > Animals > Fishes > other Actinopterygii)
Projected from a reference pathway through KEGG orthologs, so not all of it need apply to this organism.
Class: Environmental Information Processing > Signal transduction

The mitogen-activated protein kinase (MAPK) cascade is a highly conserved module that is involved in various cellular functions, including cell proliferation, differentiation and migration. Mammals express at least four distinctly regulated groups of MAPKs, extracellular signal-related kinases (ERK)-1/2, Jun amino-terminal kinases (JNK1/2/3), p38 proteins (p38alpha/beta/gamma/delta) and ERK5, that are activated by specific MAPKKs: MEK1/2 for ERK1/2, MKK3/6 for the p38, MKK4/7 (JNKK1/2) for the JNKs, and MEK5 for ERK5. Each MAPKK, however, can be activated by more than one MAPKKK, increasing the complexity and diversity of MAPK signalling. Presumably each MAPKKK confers responsiveness to distinct stimuli. For example, activation of ERK1/2 by growth factors depends on the MAPKKK c-Raf, but other MAPKKKs may activate ERK1/2 in response to pro-inflammatory stimuli.

## Interactions and regulation (reference wiring, genes placed by orthology)
- Key: -> activation, -| inhibition, => induced expression, =| repressed expression, --- binding, -+- dissociation, ..> indirect effect, -/- lost interaction, ... state change.
- 3',5'-Cyclic AMP -> rapgef2b; prkaca/prkacba
- rapgef2b -> hras group (hras, kras, nras, rras2, mrasa)
- hras group -> braf; raf1b; araf
- hras group is linked to map3k1 (relation type not given)
- araf -> map2k1; map2k2a (phosphorylation)
- map2k2a phosphorylates mapk1
- mapk1 --- lamtor3
- mapk1 phosphorylates maptb, stmn1b, pla2g4a group (pla2g4a, 102683218 [PLA2G4], 102694681 [PLA2G4], 107078012 [PLA2G4]), mknk1/mknk2b, rps6ka2 group (rps6ka2, rps6kal, rps6ka1, rps6ka3), elk1, elk4 and the complex of myc + max
- lamtor3 --- map2k1; map2k2a
- map2k1 phosphorylates mapk1
- rps6ka2 group phosphorylates atf4a/102690285 [ATF4]
- mknk1/mknk2b phosphorylates atf4a/102690285 [ATF4]
- raf1b phosphorylates map2k1 and map2k2a
- braf phosphorylates map2k1 and map2k2a
- map3k1 phosphorylates chuk/ikbkb/ikbkg, map2k4a, map2k1 and map2k2a
- chuk/ikbkb/ikbkg ..> nfkb1/nfkb2/relb
- map2k4a --- mapk8ip3; crk/crkl; flna; arrb2a/arrb1
- map2k4a phosphorylates mapk10/mapk9/mapk8a
- mapk8ip3 --- map3k1
- mapk10/mapk9/mapk8a --- mapk8ip3; crk/crkl
- mapk10/mapk9/mapk8a phosphorylates june group (june, jun, fosab, 102691085 [FOS]), jund, elk1 and tp53
- mapk10/mapk9/mapk8a -| nfatc1; nfatc3a (phosphorylation)
- prkaca/prkacba phosphorylates rap1aa/rap1b
- rap1aa/rap1b -> braf
- Diacylglycerol -> prkcab/prkcb; prkaca/prkacba
- prkcab/prkcb phosphorylates hras group and raf1b
- cacna1ab group (cacna1ab, cacna1ba, cacna1c, cacna1d, cacna1ea, cacna1g, cacna1ha, cacna1i, cacna1s, cacna2d1, cacna2d2a, cacna2d3a, cacna2d4a, cacnb1, cacnb2, cacnb3a, cacnb4a, cacng1b, cacng2a, cacng3, cacng4b, cacng5b, cacng6b, cacng7b) is linked to rasgrf1/rasgrf2b and rasgrp1/rasgrp4/rasgrp3 via Calcium cation
- rasgrp1/rasgrp4/rasgrp3 -> hras group
- rasgrf1/rasgrf2b -> hras group
- egf group (egf, tgfa, ereg, fgf1a, fgf2, fgf8, fgf20, fgf17, fgf22, fgf24, fgf4, fgf5, fgf10a, fgf16, fgf3, fgf7, fgf9, fgf6b, fgf19, fgf23, ngfb, bdnf, ntf3, igf1, igf2b, pdgfa, pdgfc, pdgfd, csf1a, kitlga, vegfa, pgfb, vegfd, vegfc, hgf, angpt1, angpt2a, angpt2b, efna5, gdnf, nrtn, artn, pspn, 107077295 [TGFA], 102686339 [FGF], 102685904 [FGF19], 102694874 [INS], 102695073 [INS], 102696645 [VEGFC_D], 102685777 [EFNA], 102698575 [EFNA]) -> egfra group (egfra, erbb2, erbb3, erbb4, fgfr1a, fgfr2, fgfr3, fgfr4, ngfr, nradd, ntrk1, ntrk2a, insrb, igf1ra, pdgfra, pdgfrb, csf1ra, kita, flt3, kdrl, flt1, flt4, kdr, met, tek, epha2b, ret)
- gna12a -> rasa2
- rasa2 -| hras group
- sos1/sos2 --- grb2a
- sos1/sos2 -> hras group
- grb2a --- egfra group
- nf1a -| hras group
- rasa1 -| hras group
- ptprr group (ptprr, ptpn5, ptpn7, dusp3a) -| mapk1 (dephosphorylation)
- dusp1 group (dusp1, dusp8a, dusp16, dusp9, dusp7, dusp4, dusp5, dusp2, dusp6, dusp10) -| mapk1 (dephosphorylation)
- hspa8 group (hspa8, hsc70, 102687718 [HSPA1_6_8], 102695690 [HSPA1_6_8]) -| mapk10/mapk9/mapk8a
- ppp3cb group (ppp3cb, ppp3ca, ppp3ccb, ppp3r1, 102692139 [PPP3C]) dephosphorylates nfatc1 and nfatc3a
- the complex of srfb + elk4 + elk1 => fosab/102691085 [FOS]
- srfb --- elk1; elk4
- rac1a group (rac1a, cdc42, cdc42l, rac2, rac3) -> map3k1; pak1/pak2b
- pak1/pak2b phosphorylates map3k2/map3k3/map3k22
- map4k4/si:zfos-2326c3.2 phosphorylates map3k1
- map4k3a phosphorylates map3k1
- map3k9/map3k10/map3k21 phosphorylates map2k7
- map2k7 --- mapk8ip3
- map2k7 phosphorylates mapk10/mapk9/mapk8a
- map3k8 phosphorylates map3k14a/107078787 [MAP3K14], chuk/ikbkb/ikbkg, map2k1 and map2k2a
- map3k14a/107078787 [MAP3K14] ..> nfkb1/nfkb2/relb
- map3k14a/107078787 [MAP3K14] phosphorylates chuk/ikbkb/ikbkg
- ppm1aa/ppm1na -| map2k3; map2k6; map2k7; map2k4a (dephosphorylation)
- map2k6 phosphorylates mapk11 group (mapk11, mapk13, 102685390 [P38], 102695733 [P38], 102698741 [P38])
- mapk11 group phosphorylates atf2, elk1, tp53, elk4, ddit3, max, mef2cb, mapkapk5, mapkapk2/mapkapk3, rps6ka5/rps6ka4 and cdc25b
- rps6ka5/rps6ka4 phosphorylates atf4a/102690285 [ATF4]
- mapkapk2/mapkapk3 phosphorylates hspb1/102688740 [HSPB1] and atf4a/102690285 [ATF4]
- mapkapk5 phosphorylates hspb1/102688740 [HSPB1]
- map2k3 phosphorylates mapk11 group
- mapk8ip1a/mapk8ip2 --- mapk10/mapk9/mapk8a; map2k7; map3k11
- map3k11 --- mapk8ip3
- map3k11 phosphorylates map2k7
- dusp8a group (dusp8a, dusp16, dusp9, dusp7, dusp4, dusp5, dusp2, dusp10) -| mapk10/mapk9/mapk8a; mapk11 group (dephosphorylation)
- mecom -| mapk10/mapk9/mapk8a
- faslg -> fas
- tgfb1b group (tgfb1b, tgfb5, tgfb2, tgfb3) -> tgfbr2b/tgfbr2l/tgfbr1b
- il1rap/102698856 [IL1R1]/102699051 [IL1R1] -> myd88
- myd88 -> irak1/irak4
- irak1/irak4 -> traf6 (indirect effect)
- tradd -> traf2b/102695888 [TRAF2]/107079892 [TRAF2]
- tradd -> 102691196 [CASP3] (indirect effect)
- 102691196 [CASP3] -> stk4/102694627 [STK3]; pak1/pak2b; map3k1
- traf2b/102695888 [TRAF2]/107079892 [TRAF2] -> map3k5/si:ch211-1i11.3; map3k1
- map3k5/si:ch211-1i11.3 phosphorylates map2k3 and map2k6
- map3k12/map3k13 phosphorylates map2k7
- map3k20a phosphorylates map2k7
- akt2/akt3/akt1 -| map3k5/si:ch211-1i11.3; map2k4a (phosphorylation)
- ptprr group -| mapk10/mapk9/mapk8a; mapk11 group (dephosphorylation)
- gadd45ab group (gadd45ab, gadd45b, 102692997 [GADD45], 102693197 [GADD45], 102693673 [GADD45]) -> map3k4
- map3k4 -> map2k3; map2k6 (phosphorylation)
- tab2 --- traf6
- tab2 -> map3k7
- map3k7 phosphorylates map3k14a/107078787 [MAP3K14], chuk/ikbkb/ikbkg, map2k3, map2k6 and nlk2
- ecsit --- traf6
- taok1a/taok3a -> map2k3; map2k6 (phosphorylation)
- ppm1ba -| map3k7 (dephosphorylation)
- ppp5c -| map3k5/si:ch211-1i11.3 (dephosphorylation)
- map2k5 phosphorylates mapk7
- mapk7 phosphorylates nr4a1

## Genes
- rasgrf1 (102682161): ras-specific guanine nucleotide-releasing factor 1 [K04349]
- pdgfra (102682229): platelet-derived growth factor receptor alpha [K04363; EC 2.7.10.1]
- kita (102682431): mast/stem cell growth factor receptor Kit [K05091; EC 2.7.10.1]
- fgf8 (102682504): fibroblast growth factor 8 [K04358]
- mknk1 (102682518): MAP kinase-interacting serine/threonine-protein kinase 1 [K04372; EC 2.7.11.1]
- nf1a (102682608): neurofibromin [K08052]
- kdr (102682636): vascular endothelial growth factor receptor 2 isoform X1 [K05098; EC 2.7.10.1]
- kitlga (102682646): kit ligand isoform X1 [K05461]
- tgfbr2b (102682723): TGF-beta receptor type-2 isoform X1 [K04388; EC 2.7.11.30]
- tgfb5 (102682814): transforming growth factor beta-2-like [K13376]
- ikbkg (102682818): NF-kappa-B essential modulator-like isoform X1 [K07210]
- faslg (102682852): tumor necrosis factor ligand superfamily member 6 [K04389]
- cacng3 (102683057): voltage-dependent calcium channel gamma-3 subunit isoform X1 [K04868]
- cacng1b (102683125): voltage-dependent calcium channel gamma-1 subunit [K04866]
- 102683218: cytosolic phospholipase A2 gamma-like isoform X1 [K16342; EC 3.1.1.4]
- efna5 (102683228): ephrin-A5 isoform X1 [K05462]
- map3k1 (102683229): mitogen-activated protein kinase kinase kinase 1 isoform X1 [K04416; EC 2.7.11.25]
- map2k4a (102683325): dual specificity mitogen-activated protein kinase kinase 4 isoform X1 [K04430; EC 2.7.12.2]
- cacng4b (102683326): voltage-dependent calcium channel gamma-4 subunit [K04869]
- ngfr (102683404): tumor necrosis factor receptor superfamily member 16 [K02583]
- cdc42 (102683416): cell division control protein 42 homolog isoform X2 [K04393]
- dusp8a (102683417): dual specificity protein phosphatase 8 [K04459; EC 3.1.3.16, 3.1.3.48]
- pak2b (102683467): serine/threonine-protein kinase PAK 2 [K04410; EC 2.7.11.1]
- ntrk1 (102683487): high affinity nerve growth factor receptor [K03176; EC 2.7.10.1]
- tgfb2 (102683493): transforming growth factor beta-2 [K13376]
- cacng5b (102683532): voltage-dependent calcium channel gamma-5 subunit isoform X2 [K04870]
- rasgrp1 (102683591): RAS guanyl-releasing protein 1 isoform X2 [K04350]
- mapkapk5 (102683684): MAP kinase-activated protein kinase 5 isoform X1 [K04442; EC 2.7.11.1]
- prkcab (102683741): protein kinase C alpha type isoform X2 [K02677; EC 2.7.11.13]
- mapk1 (102683764): mitogen-activated protein kinase 1 [K04371; EC 2.7.11.24]
- kdrl (102683866): vascular endothelial growth factor receptor kdr-like [K05096; EC 2.7.10.1]
- crk (102683891): C-crk adapter molecule crk [K04438]
- igf2b (102684037): insulin-like growth factor II [K13769]
- ddit3 (102684056): DNA damage-inducible transcript 3 protein [K04452]
- cacng2a (102684078): voltage-dependent calcium channel gamma-2 subunit [K04867]
- traf6 (102684182): TNF receptor-associated factor 6 isoform X1 [K03175; EC 2.3.2.27]
- map3k3 (102684228): mitogen-activated protein kinase kinase kinase 3 isoform X1 [K04421; EC 2.7.11.25]
- erbb3 (102684317): receptor tyrosine-protein kinase erbB-3 [K05084; EC 2.7.10.1]
- artn (102684341): artemin [K25415]
- cacna1c (102684408): voltage-dependent L-type calcium channel subunit alpha-1C [K04850]
- myc (102684410): myc proto-oncogene protein [K04377]
- akt2 (102684446): RAC-beta serine/threonine-protein kinase [K04456; EC 2.7.11.1]
- cacna1s (102684448): voltage-dependent L-type calcium channel subunit alpha-1S isoform X1 [K04857]
- gadd45ab (102684543): growth arrest and DNA damage-inducible protein GADD45 alpha isoform X1 [K04402]
- si:zfos-2326c3.2 (102684605): nik-related protein kinase isoform X1 [K04407; EC 2.7.11.1]
- map3k13 (102684665): mitogen-activated protein kinase kinase kinase 13 [K04422; EC 2.7.11.25]
- fgf20 (102684714): fibroblast growth factor 20 [K04358]
- map3k22 (102684734): mitogen-activated protein kinase kinase kinase 3-like isoform X2 [K04421; EC 2.7.11.25]
- cacna2d4a (102684802): voltage-dependent calcium channel subunit alpha-2/delta-4 isoform X1 [K04861]
- myd88 (102684939): myeloid differentiation primary response protein MyD88 [K04729]
- cacna1g (102685060): voltage-dependent T-type calcium channel subunit alpha-1G isoform X1 [K04854]
- 102685390: mitogen-activated protein kinase 14A-like [K04441; EC 2.7.11.24]
- rasgrp4 (102685434): RAS guanyl-releasing protein 4 [K04350]
- flt3 (102685435): receptor-type tyrosine-protein kinase FLT3 [K05092; EC 2.7.10.1]
- ereg (102685644): proepiregulin [K09784]
- flt1 (102685646): vascular endothelial growth factor receptor 1 isoform X1 [K05096; EC 2.7.10.1]
- map3k4 (102685764): mitogen-activated protein kinase kinase kinase 4 isoform X4 [K04428; EC 2.7.11.25]
- gadd45b (102685769): growth arrest and DNA damage-inducible protein GADD45 beta [K04402]
- 102685777: ephrin-A3-like [K05462]
- 102685904: fibroblast growth factor 19-like [K22603]
- pdgfa (102685958): platelet-derived growth factor subunit A isoform X1 [K04359]
- elk4 (102686119): ETS domain-containing protein Elk-4 [K04376]
- fgf23 (102686213): fibroblast growth factor 23 [K22428]
- nfatc1 (102686223): nuclear factor of activated T-cells, cytoplasmic 1 isoform X1 [K04446]
- fgf17 (102686248): fibroblast growth factor 17 isoform X1 [K04358]
- ppp5c (102686322): serine/threonine-protein phosphatase 5-like [K04460; EC 3.1.3.16]
- 102686339: fibroblast growth factor 18-like [K04358]
- fgf22 (102686442): fibroblast growth factor 22 [K04358]
- vegfa (102686516): vascular endothelial growth factor A isoform X2 [K05448]
- rps6ka2 (102686641): ribosomal protein S6 kinase alpha-2 isoform X1 [K04373; EC 2.7.11.1]
- rac3 (102686683): ras-related C3 botulinum toxin substrate 3 [K07861]
- fgf24 (102686735): fibroblast growth factor 18-like isoform X3 [K04358]
- map2k2a (102686784): dual specificity mitogen-activated protein kinase kinase 2 isoform X1 [K04369; EC 2.7.12.2]
- angpt2a (102686848): angiopoietin-2 [K05466]
- atf4a (102686890): cyclic AMP-dependent transcription factor ATF-4 [K04374]
- erbb2 (102686895): receptor tyrosine-protein kinase erbB-2 [K05083; EC 2.7.10.1]
- mknk2b (102686902): MAP kinase-interacting serine/threonine-protein kinase 2 isoform X2 [K04372; EC 2.7.11.1]
- prkaca (102686951): cAMP-dependent protein kinase catalytic subunit alpha isoform X1 [K04345; EC 2.7.11.11]
- erbb4 (102686973): receptor tyrosine-protein kinase erbB-4 [K05085; EC 2.7.10.1]
- fgfr4 (102687082): fibroblast growth factor receptor 4 [K05095; EC 2.7.10.1]
- dusp16 (102687228): dual specificity protein phosphatase 16 [K04459; EC 3.1.3.16, 3.1.3.48]
- mrasa (102687237): ras-related protein M-Ras [K07831]
- ecsit (102687347): evolutionarily conserved signaling intermediate in Toll pathway, mitochondrial isoform X1 [K04405]
- angpt1 (102687369): angiopoietin-1 isoform X2 [K05465]
- ptpn5 (102687397): tyrosine-protein phosphatase non-receptor type 5 isoform X1 [K18018; EC 3.1.3.48]
- ppp3cb (102687423): serine/threonine-protein phosphatase 2B catalytic subunit beta isoform isoform X3 [K04348; EC 3.1.3.16]
- dusp6 (102687434): dual specificity protein phosphatase 6 [K21946; EC 3.1.3.16, 3.1.3.48]
- rapgef2b (102687483): rap guanine nucleotide exchange factor 2 isoform X11 [K08018]
- hspa8 (102687525): heat shock cognate 70 kDa protein [K03283]
- cacng6b (102687529): LOW QUALITY PROTEIN: voltage-dependent calcium channel gamma-6 subunit [K04871]
- relb (102687539): transcription factor RelB isoform X1 [K09253]
- dusp9 (102687608): dual specificity protein phosphatase 9 isoform X1 [K04459; EC 3.1.3.16, 3.1.3.48]
- 102687718: heat shock 70 kDa protein-like [K03283]
- cacng7b (102687732): voltage-dependent calcium channel gamma-7 subunit [K04872]
- araf (102687735): LOW QUALITY PROTEIN: serine/threonine-protein kinase A-Raf-like [K08845; EC 2.7.11.1]
- mapk10 (102687878): mitogen-activated protein kinase 10 isoform X4 [K04440; EC 2.7.11.24]
- map3k20a (102687905): mitogen-activated protein kinase kinase kinase MLT-like [K04424; EC 2.7.11.25]
- atf2 (102687984): cyclic AMP-dependent transcription factor ATF-2 isoform X1 [K04450]
- ppm1aa (102688101): protein phosphatase 1A isoform X2 [K04457; EC 3.1.3.16]
- hspb1 (102688129): heat shock protein beta-1 [K04455]
- fgf4 (102688212): fibroblast growth factor 4 [K04358]
- fgf5 (102688224): fibroblast growth factor 5 [K04358]
- egfra (102688253): epidermal growth factor receptor isoform X1 [K04361; EC 2.7.10.1]
- mapkapk3 (102688366): MAP kinase-activated protein kinase 3 [K04444; EC 2.7.11.1]
- dusp1 (102688449): dual specificity protein phosphatase 1 [K21278; EC 3.1.3.16, 3.1.3.48]
- tek (102688555): angiopoietin-1 receptor [K05121; EC 2.7.10.1]
- ppp3ca (102688566): serine/threonine-protein phosphatase 2B catalytic subunit alpha isoform isoform X2 [K04348; EC 3.1.3.16]
- fgf10a (102688700): fibroblast growth factor 10 [K04358]
- lamtor3 (102688711): ragulator complex protein LAMTOR3 isoform X1 [K04370]
- dusp7 (102688713): dual specificity protein phosphatase 7 isoform X1 [K04459; EC 3.1.3.16, 3.1.3.48]
- stmn1b (102688714): stathmin [K04381]
- 102688740: heat shock protein beta-1 [K04455]
- rasa1 (102688757): ras GTPase-activating protein 1 isoform X1 [K04352]
- max (102688783): protein max isoform X2 [K04453]
- tgfbr1b (102688795): TGF-beta receptor type-1 [K04674; EC 2.7.11.30]
- pdgfc (102688904): platelet-derived growth factor C isoform X2 [K05450]
- prkacba (102688918): cAMP-dependent protein kinase catalytic subunit beta isoform X1 [K04345; EC 2.7.11.11]
- june (102689161): transcription factor AP-1 [K04448]
- ppm1na (102689167): protein phosphatase 1A-like [K04457; EC 3.1.3.16]
- dusp3a (102689284): dual specificity protein phosphatase 3 [K17614; EC 3.1.3.16, 3.1.3.48]
- fgf19 (102689566): fibroblast growth factor 19-like [K22603]
- fgf16 (102689601): fibroblast growth factor 16 [K04358]
- egf (102689722): pro-epidermal growth factor isoform X1 [K04357]
- nrtn (102689749): neurturin [K25414]
- fgf3 (102689763): fibroblast growth factor 3 [K04358]
- dusp4 (102689777): dual specificity protein phosphatase 4 [K04459; EC 3.1.3.16, 3.1.3.48]
- jund (102689834): transcription factor jun-D [K04449]
- map2k5 (102689860): dual specificity mitogen-activated protein kinase kinase 5 [K04463; EC 2.7.12.2]
- cacnb4a (102689881): voltage-dependent L-type calcium channel subunit beta-4 isoform X1 [K04865]
- prkcb (102689943): protein kinase C beta type [K19662; EC 2.7.11.13]
- map4k4 (102689948): mitogen-activated protein kinase kinase kinase kinase 4 isoform X13 [K04407; EC 2.7.11.1]
- cacnb2 (102690009): voltage-dependent L-type calcium channel subunit beta-2 isoform X5 [K04863]
- ikbkb (102690045): LOW QUALITY PROTEIN: inhibitor of nuclear factor kappa-B kinase subunit beta [K07209; EC 2.7.11.10]
- arrb2a (102690254): beta-arrestin-2 [K04439]
- 102690285: cyclic AMP-dependent transcription factor ATF-4 [K04374]
- fgf7 (102690321): fibroblast growth factor 7 [K04358]
- rap1aa (102690385): ras-related protein Rap-1A isoform X1 [K04353]
- akt3 (102690433): RAC-gamma serine/threonine-protein kinase isoform X1 [K04456; EC 2.7.11.1]
- igf1ra (102690467): insulin-like growth factor 1 receptor [K05087; EC 2.7.10.1]
- csf1a (102690527): uncharacterized protein LOC102690527 isoform X1 [K05453]
- mapk8ip2 (102690611): C-Jun-amino-terminal kinase-interacting protein 2 isoform X3 [K04435]
- map3k14a (102690698): mitogen-activated protein kinase kinase kinase 14-like [K04466; EC 2.7.11.25]
- rras2 (102690777): ras-related protein R-Ras2 [K07830]
- tp53 (102690789): cellular tumor antigen p53 isoform X3 [K04451]
- fosab (102690879): proto-oncogene c-Fos [K04379]
- srfb (102690901): serum response factor isoform X1 [K04378]
- 102691085: proto-oncogene c-Fos-like isoform X1 [K04379]
- mapk9 (102691138): mitogen-activated protein kinase 9 isoform X4 [K04440; EC 2.7.11.24]
- 102691196: caspase-3-like [K02187; EC 3.4.22.56]
- akt1 (102691207): RAC-alpha serine/threonine-protein kinase [K04456; EC 2.7.11.1]
- rps6kal (102691210): ribosomal protein S6 kinase alpha-6 isoform X2 [K04373; EC 2.7.11.1]
- vegfd (102691241): vascular endothelial growth factor D [K05449]
- ntrk2a (102691261): BDNF/NT-3 growth factors receptor isoform X1 [K04360; EC 2.7.10.1]
- nras (102691327): GTPase NRas [K07828]
- chuk (102691336): inhibitor of nuclear factor kappa-B kinase subunit alpha isoform X1 [K04467; EC 2.7.11.10]
- ppp3ccb (102691453): serine/threonine-protein phosphatase 2B catalytic subunit gamma isoform isoform X2 [K04348; EC 3.1.3.16]
- fgfr3 (102691474): fibroblast growth factor receptor 3 isoform X1 [K05094; EC 2.7.10.1]
- taok1a (102691509): serine/threonine-protein kinase TAO1 [K04429; EC 2.7.11.1]
- fgfr1a (102691524): fibroblast growth factor receptor 1 isoform X1 [K04362; EC 2.7.10.1]
- map2k1 (102691532): dual specificity mitogen-activated protein kinase kinase 1 isoform X1 [K04368; EC 2.7.12.2]
- tradd (102691572): tumor necrosis factor receptor type 1-associated DEATH domain protein [K03171]
- mapk8ip1a (102691719): C-Jun-amino-terminal kinase-interacting protein 1 isoform X1 [K04434]
- cacna1i (102691752): voltage-dependent T-type calcium channel subunit alpha-1I [K04856]
- map2k3 (102691753): dual specificity mitogen-activated protein kinase kinase 3 isoform X1 [K04432; EC 2.7.12.2]
- nr4a1 (102691792): nuclear receptor subfamily 4 group A member 1 [K04465]
- map4k3a (102691836): mitogen-activated protein kinase kinase kinase kinase 3 isoform X1 [K04406; EC 2.7.11.1]
- tgfb3 (102691880): transforming growth factor beta-3 [K13377]
- ntf3 (102691940): neurotrophin-3 [K04356]
- rps6ka5 (102692006): ribosomal protein S6 kinase alpha-5 isoform X1 [K04445; EC 2.7.11.1]
- pla2g4a (102692018): cytosolic phospholipase A2 [K16342; EC 3.1.1.4]
- cacna1ea (102692022): voltage-dependent R-type calcium channel subunit alpha-1E isoform X1 [K04852]
- tgfbr2l (102692092): TGF-beta receptor type-2-like isoform X1 [K04388; EC 2.7.11.30]
- 102692139: serine/threonine-protein phosphatase 2B catalytic subunit alpha isoform-like isoform X1 [K04348; EC 3.1.3.16]
- pak1 (102692188): serine/threonine-protein kinase PAK 1 isoform X1 [K04409; EC 2.7.11.1]
- nradd (102692225): tumor necrosis factor receptor superfamily member 16 [K02583]
- sos1 (102692301): son of sevenless homolog 1 isoform X1 [K03099]
- fgf2 (102692334): fibroblast growth factor 2 [K18497]
- si:ch211-1i11.3 (102692342): mitogen-activated protein kinase kinase kinase 6 isoform X1 [K04426; EC 2.7.11.25]
- cacna1ha (102692360): voltage-dependent T-type calcium channel subunit alpha-1H isoform X1 [K04855]
- mapk8a (102692400): mitogen-activated protein kinase 8 isoform X1 [K04440; EC 2.7.11.24]
- mapkapk2 (102692535): MAP kinase-activated protein kinase 2 [K04443; EC 2.7.11.1]
- raf1b (102692545): RAF proto-oncogene serine/threonine-protein kinase isoform X1 [K04366; EC 2.7.11.1]
- rac2 (102692563): LOW QUALITY PROTEIN: ras-related C3 botulinum toxin substrate 2 [K07860]
- map2k6 (102692628): dual specificity mitogen-activated protein kinase kinase 6 isoform X1 [K04433; EC 2.7.12.2]
- map3k21 (102692639): mitogen-activated protein kinase kinase kinase MLK4-like isoform X2 [K17534; EC 2.7.11.25]
- ngfb (102692738): beta-nerve growth factor [K02582]
- rps6ka1 (102692752): ribosomal protein S6 kinase alpha-1 isoform X4 [K04373; EC 2.7.11.1]
- mapk8ip3 (102692769): C-Jun-amino-terminal kinase-interacting protein 3 [K04436]
- fgf1a (102692817): fibroblast growth factor 1 [K18496]
- map3k9 (102692821): mitogen-activated protein kinase kinase kinase 9 [K04417; EC 2.7.11.25]
- hsc70 (102692983): heat shock cognate 71 kDa protein-like [K03283]
- 102692997: growth arrest and DNA damage-inducible protein GADD45 gamma-like [K04402]
- pgfb (102693016): placenta growth factor-like isoform X1 [K16859]
- nlk2 (102693051): serine/threonine-protein kinase NLK [K04468; EC 2.7.11.24]
- tgfa (102693060): protransforming growth factor alpha isoform X1 [K08774]
- irak4 (102693125): interleukin-1 receptor-associated kinase 4 [K04733; EC 2.7.11.1]
- 102693197: growth arrest and DNA damage-inducible protein GADD45 gamma-like [K04402]
- pspn (102693293): persephin [K25416]
- epha2b (102693329): ephrin type-A receptor 2 isoform X1 [K05103; EC 2.7.10.1]
- nfatc3a (102693388): nuclear factor of activated T-cells, cytoplasmic 3 isoform X1 [K17333]
- traf2b (102693526): TNF receptor-associated factor 2 [K03173; EC 2.3.2.27]
- gna12a (102693638): guanine nucleotide-binding protein subunit alpha-12 [K04346]
- 102693673: growth arrest and DNA damage-inducible protein GADD45 gamma-like [K04402]
- cacna1ab (102693691): voltage-dependent P/Q-type calcium channel subunit alpha-1A [K04344]
- nfkb1 (102693746): nuclear factor NF-kappa-B p105 subunit isoform X1 [K02580]
- jun (102693762): transcription factor AP-1 [K04448]
- elk1 (102693793): ETS domain-containing protein Elk-1 [K04375]
- braf (102693824): serine/threonine-protein kinase B-raf isoform X2 [K04365; EC 2.7.11.1]
- fgf9 (102693875): fibroblast growth factor 9 isoform X2 [K04358]
- map3k7 (102693991): mitogen-activated protein kinase kinase kinase 7 isoform X1 [K04427; EC 2.7.11.25]
- fgfr2 (102694148): fibroblast growth factor receptor 2 isoform X2 [K05093; EC 2.7.10.1]
- dusp5 (102694350): dual specificity protein phosphatase 5 isoform X1 [K04459; EC 3.1.3.16, 3.1.3.48]
- tab2 (102694529): TGF-beta-activated kinase 1 and MAP3K7-binding protein 2 [K04404]
- 102694627: serine/threonine-protein kinase 3-like [K04412]
- arrb1 (102694665): beta-arrestin-1 isoform X3 [K04439]
- pdgfd (102694666): platelet-derived growth factor D isoform X1 [K05450]
- cacna2d3a (102694678): voltage-dependent calcium channel subunit alpha-2/delta-3 isoform X1 [K04860]
- 102694681: cytosolic phospholipase A2 zeta-like isoform X1 [K16342; EC 3.1.1.4]
- 102694874: insulin-like [K04526]
- igf1 (102694945): insulin-like growth factor I isoform X3 [K05459]
- maptb (102694964): microtubule-associated protein tau-like isoform X1 [K04380]
- gdnf (102695055): glial cell line-derived neurotrophic factor isoform X2 [K05452]
- 102695073: insulin-like isoform X2 [K04526]
- map3k8 (102695077): mitogen-activated protein kinase kinase kinase 8 isoform X1 [K04415; EC 2.7.11.25]
- cacna1d (102695139): voltage-dependent L-type calcium channel subunit alpha-1D isoform X1 [K04851]
- il1rap (102695221): interleukin-1 receptor accessory protein isoform X1 [K04723]
- ppp3r1 (102695292): calcineurin subunit B type 1 [K06268]
- mecom (102695548): MDS1 and EVI1 complex locus protein EVI1 isoform X10 [K04462; EC 2.1.1.367]
- ppm1ba (102695552): protein phosphatase 1B isoform X3 [K04461; EC 3.1.3.16]
- crkl (102695616): crk-like protein [K04438]
- 102695690: heat shock 70 kDa protein isoform X2 [K03283]
- flna (102695708): filamin-A isoform X7 [K04437]
- 102695733: mitogen-activated protein kinase 12-like [K04441; EC 2.7.11.24]
- 102695888: TNF receptor-associated factor 2-like isoform X2 [K03173; EC 2.3.2.27]
- map3k5 (102695902): mitogen-activated protein kinase kinase kinase 5 isoform X1 [K04426; EC 2.7.11.25]
- mapk11 (102695926): mitogen-activated protein kinase 11-like [K04441; EC 2.7.11.24]
- map3k11 (102695953): mitogen-activated protein kinase kinase kinase 11 [K04419; EC 2.7.11.25]
- mapk13 (102695970): mitogen-activated protein kinase 13-like [K04441; EC 2.7.11.24]
- map3k10 (102696038): mitogen-activated protein kinase kinase kinase 10 [K04418; EC 2.7.11.25]
- map3k2 (102696072): mitogen-activated protein kinase kinase kinase 2 [K04420; EC 2.7.11.25]
- kras (102696189): GTPase KRas isoform X3 [K07827]
- met (102696260): hepatocyte growth factor receptor isoform X1 [K05099; EC 2.7.10.1]
- fgf6b (102696329): fibroblast growth factor 6 [K04358]
- angpt2b (102696447): angiopoietin-2-like [K05466]
- rac1a (102696469): ras-related C3 botulinum toxin substrate 1 [K04392]
- cacna1ba (102696482): voltage-dependent calcium channel N type alpha-1B [K04849]
- mapk7 (102696491): mitogen-activated protein kinase 7 [K04464; EC 2.7.11.24]
- sos2 (102696513): son of sevenless homolog 2 isoform X1 [K03099]
- insrb (102696537): insulin receptor isoform X1 [K04527; EC 2.7.10.1]
- mef2cb (102696550): myocyte-specific enhancer factor 2C isoform X10 [K04454]
- grb2a (102696581): growth factor receptor-bound protein 2 [K04364]
- 102696645: vascular endothelial growth factor C-like [K05449]
- csf1ra (102696844): macrophage colony-stimulating factor 1 receptor [K05090; EC 2.7.10.1]
- rps6ka3 (102696953): ribosomal protein S6 kinase alpha-3 isoform X1 [K04373; EC 2.7.11.1]
- map2k7 (102697033): dual specificity mitogen-activated protein kinase kinase 7 isoform X3 [K04431; EC 2.7.12.2]
- pdgfrb (102697036): platelet-derived growth factor receptor beta isoform X1 [K05089; EC 2.7.10.1]
- ptpn7 (102697085): tyrosine-protein phosphatase non-receptor type 7 [K18019; EC 3.1.3.48]
- bdnf (102697197): brain-derived neurotrophic factor isoform X1 [K04355]
- rap1b (102697231): ras-related protein Rap-1b [K07836]
- hras (102697398): GTPase HRas [K02833]
- ret (102697421): LOW QUALITY PROTEIN: proto-oncogene tyrosine-protein kinase receptor Ret [K05126; EC 2.7.10.1]
- cacna2d2a (102697422): voltage-dependent calcium channel subunit alpha-2/delta-2 [K04859]
- stk4 (102697455): serine/threonine-protein kinase 4 [K04411]
- cacnb1 (102697641): voltage-dependent L-type calcium channel subunit beta-1 isoform X5 [K04862]
- dusp10 (102697859): dual specificity protein phosphatase 10 [K20216; EC 3.1.3.16, 3.1.3.48]
- cacna2d1 (102697890): voltage-dependent calcium channel subunit alpha-2/delta-1 isoform X1 [K04858]
- nfkb2 (102698007): nuclear factor NF-kappa-B p100 subunit isoform X1 [K04469]
- hgf (102698086): hepatocyte growth factor isoform X1 [K05460]
- cdc42l (102698253): cell division control protein 42 homolog [K04393]
- irak1 (102698319): interleukin-1 receptor-associated kinase 1 [K04730; EC 2.7.11.1]
- vegfc (102698339): vascular endothelial growth factor C [K05449]
- taok3a (102698450): serine/threonine-protein kinase TAO3 [K04429; EC 2.7.11.1]
- cacnb3a (102698540): voltage-dependent L-type calcium channel subunit beta-3 [K04864]
- 102698575: ephrin-A2-like [K05462]
- cdc25b (102698609): M-phase inducer phosphatase 2 [K05866; EC 3.1.3.48]
- ptprr (102698694): receptor-type tyrosine-protein phosphatase R [K04458; EC 3.1.3.48]
- 102698741: mitogen-activated protein kinase 14A isoform X2 [K04441; EC 2.7.11.24]
- rasa2 (102698772): ras GTPase-activating protein 2 isoform X1 [K08053]
- 102698856: interleukin 1 receptor type I [K04386]
- tgfb1b (102698936): transforming growth factor beta-1 [K13375]
- map3k12 (102698941): mitogen-activated protein kinase kinase kinase 12 isoform X1 [K04423; EC 2.7.11.25]
- flt4 (102698950): vascular endothelial growth factor receptor 3 [K05097; EC 2.7.10.1]
- rasgrp3 (102698976): ras guanyl-releasing protein 3 isoform X1 [K12362]
- 102699051: interleukin 1 receptor type I [K04386]
- dusp2 (102699065): dual specificity protein phosphatase 2 [K04459; EC 3.1.3.16, 3.1.3.48]
- rps6ka4 (102699116): ribosomal protein S6 kinase alpha-5-like [K16510; EC 2.7.11.1]
- rasgrf2b (102699199): ras-specific guanine nucleotide-releasing factor 2 isoform X7 [K12326]
- 107077295: protransforming growth factor alpha-like [K08774]
- fas (107077336): tumor necrosis factor receptor superfamily member 6 isoform X1 [K04390]
- 107078012: cytosolic phospholipase A2 zeta-like [K16342; EC 3.1.1.4]
- 107078787: mitogen-activated protein kinase kinase kinase 14-like [K04466; EC 2.7.11.25]
- fgf9 (107079423): fibroblast growth factor 4A-like isoform X1 [K04358]
- 107079892: TNF receptor-associated factor 1-like isoform X1 [K03173; EC 2.3.2.27]

## Compounds on the reference map, across all species
Calcium cation; Diacylglycerol; Lipopolysaccharide; 3',5'-Cyclic AMP; D-myo-Inositol 1,4,5-trisphosphate

## Diseases
- Short-rib thoracic dysplasia (H02157)

## Related pathways
- Phosphatidylinositol signaling system; Cell cycle; p53 signaling pathway; Apoptosis; Wnt signaling pathway
